Pathway: N-Glycan biosynthesis - Naumovozyma dairenensis
KEGG pathway ndi00510
Organism: Naumovozyma dairenensis (Eukaryotes > Fungi > Ascomycetes > Saccharomycetes)
Genes are placed on KEGG's reference pathway by orthology. The organism may not use every step.
Class: Metabolism > Glycan biosynthesis and metabolism

N-glycan precursor biosynthesis (module M00055, complete in this genome):
(1) Dolichyl phosphate => N-Acetyl-D-glucosaminyldiphosphodolichol. UDP-N-acetyl-alpha-D-glucosamine + Dolichyl phosphate <=> UMP + N-Acetyl-D-glucosaminyldiphosphodolichol (R05969, EC 2.7.8.15). Catalysed by UDP-N-acetylglucosamine--dolichyl-phosphate N-acetylglucosaminephosphotransferase: NDAI0F02080 (NDAI_0F02080).
(2) N-Acetyl-D-glucosaminyldiphosphodolichol => N,N'-Chitobiosyldiphosphodolichol. UDP-N-acetyl-D-glucosamine + N-Acetyl-D-glucosaminyldiphosphodolichol <=> UDP + N,N'-Chitobiosyldiphosphodolichol (R05970, EC 2.4.1.141). Catalysed by beta-1,4-N-acetylglucosaminyltransferase: NDAI0H00440 (NDAI_0H00440); beta-1,4-N-acetylglucosaminyltransferase: NDAI0A05570 (NDAI_0A05570).
(3) N,N'-Chitobiosyldiphosphodolichol => (GlcNAc)2 (Man)1 (PP-Dol)1. GDP-D-mannose + N,N'-Chitobiosyldiphosphodolichol <=> GDP + G00003 (R05972, EC 2.4.1.142). Catalysed by beta-1,4-mannosyltransferase: NDAI0A07910 (NDAI_0A07910).
(4) (GlcNAc)2 (Man)1 (PP-Dol)1 => (GlcNAc)2 (Man)2 (PP-Dol)1. GDP-D-mannose + G00003 <=> GDP + G00004 (R05973, EC 2.4.1.132). Catalysed by alpha-1,3/alpha-1,6-mannosyltransferase: NDAI0I00780 (NDAI_0I00780).
(5) (GlcNAc)2 (Man)2 (PP-Dol)1 => (GlcNAc)2 (Man)3 (PP-Dol)1. GDP-D-mannose + G00004 <=> GDP + G00005 (R06238, EC 2.4.1.257). Catalysed by alpha-1,3/alpha-1,6-mannosyltransferase: NDAI0I00780.
(6) (GlcNAc)2 (Man)3 (PP-Dol)1 => (GlcNAc)2 (Man)4 (PP-Dol)1. G00005 + GDP-D-mannose <=> G10526 + GDP (R06127, EC 2.4.1.131). Catalysed by alpha-1,2-mannosyltransferase: NDAI0D01260 (NDAI_0D01260).
(7) (GlcNAc)2 (Man)4 (PP-Dol)1 => (GlcNAc)2 (Man)5 (PP-Dol)1. G10526 + GDP-D-mannose <=> G00006 + GDP (R06128, EC 2.4.1.131). Catalysed by alpha-1,2-mannosyltransferase: NDAI0D01260.
(8) (GlcNAc)2 (Man)5 (PP-Dol)1 => (GlcNAc)2 (Man)6 (PP-Dol)1. Dolichyl phosphate D-mannose + G00006 <=> Dolichyl phosphate + G10595 (R06258, EC 2.4.1.258). Catalysed by alpha-1,3-mannosyltransferase: NDAI0E04080 (NDAI_0E04080).
(9) (GlcNAc)2 (Man)6 (PP-Dol)1 => (GlcNAc)2 (Man)7 (PP-Dol)1. Dolichyl phosphate D-mannose + G10595 <=> Dolichyl phosphate + G10596 (R06259, EC 2.4.1.259). Catalysed by alpha-1,2-mannosyltransferase: NDAI0F03720 (NDAI_0F03720).
(10) (GlcNAc)2 (Man)7 (PP-Dol)1 => (GlcNAc)2 (Man)8 (PP-Dol)1. Dolichyl phosphate D-mannose + G10596 <=> Dolichyl phosphate + G10597 (R06260, EC 2.4.1.260). Catalysed by alpha-1,6-mannosyltransferase: NDAI0K02210 (NDAI_0K02210).
(11) (GlcNAc)2 (Man)8 (PP-Dol)1 => (GlcNAc)2 (Man)9 (PP-Dol)1. Dolichyl phosphate D-mannose + G10597 <=> Dolichyl phosphate + G00007 (R06261, EC 2.4.1.261). Catalysed by alpha-1,2-mannosyltransferase: NDAI0F03720.
(12) From the substrate of step 1: Dolichyl phosphate => Dolichyl beta-D-glucosyl phosphate. UDP-glucose + Dolichyl phosphate <=> UDP + Dolichyl beta-D-glucosyl phosphate (R01005, EC 2.4.1.117). Catalysed by dolichyl-phosphate beta-glucosyltransferase: NDAI0F01420 (NDAI_0F01420).
(13) Dolichyl beta-D-glucosyl phosphate + (GlcNAc)2 (Man)9 (PP-Dol)1 => (Glc)1 (GlcNAc)2 (Man)9 (PP-Dol)1. Dolichyl D-glucosyl phosphate + G00007 <=> Dolichyl phosphate + G10598 (R06262, EC 2.4.1.267). Catalysed by alpha-1,3-glucosyltransferase: NDAI0C02630 (NDAI_0C02630).
(14) (Glc)1 (GlcNAc)2 (Man)9 (PP-Dol)1 => (Glc)2 (GlcNAc)2 (Man)9 (PP-Dol)1. Dolichyl D-glucosyl phosphate + G10598 <=> Dolichyl phosphate + G10599 (R06263, EC 2.4.1.265). Catalysed by alpha-1,3-glucosyltransferase: NDAI0F00510 (NDAI_0F00510).
(15) (Glc)2 (GlcNAc)2 (Man)9 (PP-Dol)1 => (Glc)3 (GlcNAc)2 (Man)9 (PP-Dol)1. Dolichyl D-glucosyl phosphate + G10599 <=> Dolichyl phosphate + G00008 (R06264, EC 2.4.1.256). Catalysed by alpha-1,2-glucosyltransferase: NDAI0D02500 (NDAI_0D02500).

N-glycan precursor trimming (module M00073, complete in this genome):
(1) (Glc)3 (GlcNAc)2 (Man)9 (Asn)1 => (Glc)2 (GlcNAc)2 (Man)9 (Asn)1. H2O + G00009 <=> beta-D-Glucose + G00171 (R05979, EC 3.2.1.106). Catalysed by mannosyl-oligosaccharide glucosidase: NDAI0D03690 (NDAI_0D03690).
(2) (Glc)2 (GlcNAc)2 (Man)9 (Asn)1 => (Glc)1 (GlcNAc)2 (Man)9 (Asn)1. H2O + G00171 <=> D-Glucose + G00010 (R05980, EC 3.2.1.207). Catalysed by mannosyl-oligosaccharide alpha-1,3-glucosidase: NDAI0F01900 (NDAI_0F01900).
(3) (Glc)1 (GlcNAc)2 (Man)9 (Asn)1 => (GlcNAc)2 (Man)9 (Asn)1. H2O + G00010 <=> D-Glucose + G00011 (R05981, EC 3.2.1.207). Catalysed by mannosyl-oligosaccharide alpha-1,3-glucosidase: NDAI0F01900.
(4) (GlcNAc)2 (Man)9 (Asn)1 => (GlcNAc)2 (Man)8 (Asn)1. H2O + G00011 <=> D-Mannose + G10694 (R06722, EC 3.2.1.209). Catalysed by endoplasmic reticulum Man9GlcNAc2 1,2-alpha-mannosidase: NDAI0J02870 (NDAI_0J02870).
(5) (GlcNAc)2 (Man)8 (Asn)1 => (GlcNAc)2 (Man)5 (Asn)1. G10694 + 3 H2O <=> G00012 + 3 D-Mannose (R12479, EC 3.2.1.113). Catalysed by mannosyl-oligosaccharide alpha-1,2-mannosidase: NDAI0C06450 (NDAI_0C06450).

Further reactions:
(Glc)3 (GlcNAc)2 (Man)9 (PP-Dol)1 + Protein asparagine => Dolichyl diphosphate + (Glc)3 (GlcNAc)2 (Man)9 (Asn)1. Protein asparagine + G00008 <=> Dolichyl diphosphate + G00009 (R05976, EC 2.4.99.18). Catalysed by dolichyl-diphosphooligosaccharide---protein glycosyltransferase: NDAI0D03640 (NDAI_0D03640); dolichyl-diphosphooligosaccharide---protein glycosyltransferase subunit 1 (ribophorin I): NDAI0C02440 (NDAI_0C02440); dolichyl-diphosphooligosaccharide---protein glycosyltransferase subunit 2 (ribophorin II): NDAI0H03060 (NDAI_0H03060); dolichyl-diphosphooligosaccharide---protein glycosyltransferase subunit DAD1/OST2: NDAI0F02630 (NDAI_0F02630); dolichyl-diphosphooligosaccharide---protein glycosyltransferase subunit 3/6: NDAI0B04020 (NDAI_0B04020), NDAI0C00930 (NDAI_0C00930); dolichyl-diphosphooligosaccharide---protein glycosyltransferase subunit DDOST/WBP1: NDAI0A08260 (NDAI_0A08260); dolichyl-diphosphooligosaccharide---protein glycosyltransferase subunit 5: NDAI0I03100 (NDAI_0I03100).
Dolichol => Dolichyl phosphate. CTP + Dolichol <=> CDP + Dolichyl phosphate (R01018, EC 2.7.1.108). Catalysed by dolichol kinase: NDAI0B01580 (NDAI_0B01580).
GDP-mannose + Dolichyl phosphate => Dolichyl phosphate D-mannose. GDP-mannose + Dolichyl phosphate <=> GDP + Dolichyl phosphate D-mannose (R01009, EC 2.4.1.83). Catalysed by dolichol-phosphate mannosyltransferase: NDAI0J00200 (NDAI_0J00200).
Dolichyl diphosphate => Dolichyl phosphate. Dolichyl diphosphate + H2O <=> Dolichyl phosphate + Orthophosphate (R01004, EC 3.6.1.43). Catalysed by dolichyldiphosphatase: NDAI0D04020 (NDAI_0D04020).
Polyprenol => Dolichol. Dolichol + NADP+ <=> Polyprenol + NADPH + H+ (R12299, EC 1.3.1.94). Catalysed by 3-oxo-5-alpha-steroid 4-dehydrogenase 3 / polyprenol reductase: NDAI0A02580 (NDAI_0A02580).
ditrans,polycis-Polyprenal => Dolichal. Dolichal + NADP+ <=> ditrans,polycis-Polyprenal + NADPH + H+ (R13444, EC 1.3.1.94). Catalysed by 3-oxo-5-alpha-steroid 4-dehydrogenase 3 / polyprenol reductase: NDAI0A02580.

Interactions and regulation (reference wiring, genes placed by orthology):
Key: -> activation, -| inhibition, => induced expression, =| repressed expression, --- binding, -+- dissociation, ..> indirect effect, -/- lost interaction, ... state change.
NDAI0J02870 is linked to NDAI0C06450 (relation type not given)

Modules complete in this genome:
N-glycan precursor biosynthesis (M00055)
N-glycosylation by oligosaccharyltransferase (M00072)
N-glycan precursor trimming (M00073)
N-glycan biosynthesis, high-mannose type (M00074)
